Pathway: Nitrogen metabolism - Spiractinospora alimapuensis
KEGG pathway saiu00910
Organism: Spiractinospora alimapuensis (Prokaryotes > Bacteria > Actinomycetota > Spiractinospora)
Genes are placed on KEGG's reference pathway by orthology. The organism may not use every step.
Class: Metabolism > Energy metabolism

The biological process of the nitrogen cycle is a complex interplay among different microorganisms catalyzing different reactions, where nitrogen is found in various oxidation states ranging from +5 in nitrate to -3 in ammonia. The core nitrogen cycle involves four reduction pathways and two oxidation pathways. Nitrogen fixation is the process of reducing atmospheric molecular nitrogen to ammonia, a biologically useful reduced form incorporated into amino acids and other vital compounds. The ability of fixing atmospheric nitrogen by the nitrogenase enzyme complex is present in restricted prokaryotes (diazotrophs). The other reduction pathways are assimilatory nitrate reduction and dissimilatory nitrate reduction both for conversion to ammonia, and denitrification. Denitrification is a respiration in which nitrate or nitrite is reduced as a terminal electron acceptor under low oxygen or anoxic conditions, producing gaseous nitrogen compounds (N2, NO and N2O) to the atmosphere. The two oxidation pathways are nitrification and anaerobic ammonium oxidation (anammox). Nitrification is the oxidation of ammonia (NH3) with oxygen into nitrite followed by the oxidation of nitrite into nitrate. The first step is performed by ammonia-oxidizing microorganisms (e.g., Nitrosomonas and Nitrosococcus) and the second step by nitrite-oxidizing microorganisms (e.g., Nitrobacter). Anammox is a biochemical process of oxidizing ammonium (NH4+) into dinitrogen gas (N2) using nitrite as an electron acceptor. It occurs in the anammoxosome, a membrane bound compartment inside the cytoplasm, of anammox bacteria (e.g., Planctomycetes).

## Reactions
* Nitrate <=> Nitrite. Nitrite + Acceptor + H2O <=> Nitrate + Reduced acceptor (R00798, EC 1.7.99.-). Catalysed by nitrate reductase / nitrite oxidoreductase, beta subunit: narH (J4H86_14180); nitrate reductase gamma subunit: narI (J4H86_14190).
* Nitrite => Ammonia. Ammonia + 3 NAD+ + 2 H2O <=> Nitrite + 3 NADH + 3 H+ (R00787, EC 1.7.1.15). Catalysed by nitrite reductase (NADH) small subunit: nirD (J4H86_01295).
* Nitrate => Nitrite. Nitrate + Hydroquinone <=> Nitrite + Quinone + H2O (R09497, EC 1.7.5.1). Catalysed by nitrate reductase / nitrite oxidoreductase, beta subunit: narH; nitrate reductase gamma subunit: narI.
* Carbamoyl phosphate => Carbamate. ATP + Carbamate <=> ADP + Carbamoyl phosphate (R01395, EC 2.7.2.2). Catalysed by carbamate kinase: J4H86_08130.
* Ammonia => L-Glutamine. ATP + L-Glutamate + Ammonia <=> ADP + Orthophosphate + L-Glutamine (R00253, EC 6.3.1.2). Catalysed by glutamine synthetase: glnA (J4H86_05685), J4H86_05870.
* L-Glutamate <=> Ammonia. L-Glutamate + NAD+ + H2O <=> 2-Oxoglutarate + Ammonia + NADH + H+ (R00243, EC 1.4.1.2). Catalysed by glutamate dehydrogenase: J4H86_12030.
* L-Glutamate <=> Ammonia. L-Glutamate + NADP+ + H2O <=> 2-Oxoglutarate + Ammonia + NADPH + H+ (R00248, EC 1.4.1.13, 1.4.1.4). Catalysed by glutamate dehydrogenase (NADP+): gdhA (J4H86_02595); glutamate synthase (NADPH) large chain: gltB (J4H86_04625); glutamate synthase (NADPH) small chain: J4H86_04620.
* L-Glutamine => L-Glutamate. 2 L-Glutamate + NADP+ <=> L-Glutamine + 2-Oxoglutarate + NADPH + H+ (R00114, EC 1.4.1.13). Catalysed by glutamate synthase (NADPH) large chain: gltB; glutamate synthase (NADPH) small chain: J4H86_04620.
* CO2 => HCO3-. HCO3- + H+ <=> CO2 + H2O (R10092, EC 4.2.1.1). Catalysed by carbonic anhydrase: J4H86_25280.
* 2-Nitropropane => Nitrite. Ethylnitronate + Oxygen + Reduced FMN <=> Acetaldehyde + Nitrite + FMN + H2O (R00025, EC 1.13.12.16). Catalysed by nitronate monooxygenase: J4H86_12775.
* Formamide => Ammonia + Formate. Formamide + H2O <=> Formate + Ammonia (R00524, EC 3.5.1.49). Catalysed by formamidase: J4H86_02150, J4H86_09095.
* Nitrile => Ammonia. Nitrile + 2 H2O <=> Carboxylate + Ammonia (R00540, EC 3.5.5.1). Catalysed by nitrilase: J4H86_23650.

## Other genes on the map
* J4H86_01285: NarK/NasA family nitrate transporter [K02575]
